Citrate cycle (TCA cycle) - Methylotenera versatilis
KEGG pathway meh00020
Organism: Methylotenera versatilis (Prokaryotes > Bacteria > Betaproteobacteria > Methylotenera)
The steps and any description are KEGG's general ones. This genome's genes are matched to them by orthology.
Class: Metabolism > Carbohydrate metabolism

The citrate cycle (TCA cycle, Krebs cycle) is an important aerobic pathway for the final steps of the oxidation of carbohydrates and fatty acids. The cycle starts with acetyl-CoA, the activated form of acetate, derived from glycolysis and pyruvate oxidation for carbohydrates and from beta oxidation of fatty acids. The two-carbon acetyl group in acetyl-CoA is transferred to the four-carbon compound of oxaloacetate to form the six-carbon compound of citrate. In a series of reactions two carbons in citrate are oxidized to CO2 and the reaction pathway supplies NADH for use in the oxidative phosphorylation and other metabolic processes. The pathway also supplies important precursor metabolites including 2-oxoglutarate. At the end of the cycle the remaining four-carbon part is transformed back to oxaloacetate. According to the genome sequence data, many organisms seem to lack genes for the full cycle, but contain genes for specific segments.

## Citrate cycle, first carbon oxidation, oxaloacetate => 2-oxoglutarate (module M00010, complete in this genome)
(1) Oxaloacetate + Acetyl-CoA <=> Citrate. Citrate + CoA <=> Acetyl-CoA + H2O + Oxaloacetate (R00351, EC 2.3.3.1, 2.3.3.5). Catalysed by citrate synthase: M301_0102; 2-methylcitrate synthase: M301_0687.
(2) Citrate <=> Isocitrate. Citrate <=> cis-Aconitate + H2O (R01325, EC 4.2.1.3). Catalysed by aconitate hydratase 2 / 2-methylisocitrate dehydratase: M301_0703. Then: Isocitrate <=> cis-Aconitate + H2O (R01900, EC 4.2.1.3). Catalysed by aconitate hydratase 2 / 2-methylisocitrate dehydratase: M301_0703. Alternatively: Citrate <=> Isocitrate (R01324, EC 4.2.1.3). Catalysed by aconitate hydratase 2 / 2-methylisocitrate dehydratase: M301_0703.
(3) Isocitrate => 2-Oxoglutarate. Isocitrate + NADP+ <=> Oxalosuccinate + NADPH + H+ (R01899, EC 1.1.1.42). Catalysed by isocitrate dehydrogenase: M301_0605. Then: Oxalosuccinate <=> 2-Oxoglutarate + CO2 (R00268, EC 1.1.1.42). Catalysed by isocitrate dehydrogenase: M301_0605. Alternatively: Isocitrate + NADP+ <=> 2-Oxoglutarate + CO2 + NADPH + H+ (R00267, EC 1.1.1.42). Catalysed by isocitrate dehydrogenase: M301_0605.

## Pyruvate oxidation, pyruvate => acetyl-CoA (module M00307, complete in this genome)
(1) Pyruvate + Thiamin diphosphate => 2-(alpha-Hydroxyethyl)thiamine diphosphate. Pyruvate + Thiamin diphosphate <=> 2-(alpha-Hydroxyethyl)thiamine diphosphate + CO2 (R00014, EC 1.2.4.1). Catalysed by pyruvate dehydrogenase E1 component: M301_0669.
(2) 2-(alpha-Hydroxyethyl)thiamine diphosphate + Enzyme N6-(lipoyl)lysine <=> [Dihydrolipoyllysine-residue acetyltransferase] S-acetyldihydrolipoyllysine + Thiamin diphosphate (R03270, EC 1.2.4.1). Catalysed by pyruvate dehydrogenase E1 component: M301_0669.
(3) [Dihydrolipoyllysine-residue acetyltransferase] S-acetyldihydrolipoyllysine <=> Acetyl-CoA + Enzyme N6-(dihydrolipoyl)lysine. Acetyl-CoA + Enzyme N6-(dihydrolipoyl)lysine <=> CoA + [Dihydrolipoyllysine-residue acetyltransferase] S-acetyldihydrolipoyllysine (R02569, EC 2.3.1.12). Catalysed by pyruvate dehydrogenase E2 component (dihydrolipoyllysine-residue acetyltransferase): M301_0670.
- Alternative to steps 1-3: Pyruvate => Acetyl-CoA. Pyruvate + CoA + NAD+ <=> Acetyl-CoA + CO2 + NADH + H+ (R00209, EC 1.2.1.104). Catalysed by pyruvate dehydrogenase E1 component: M301_0669; dihydrolipoyl dehydrogenase: M301_0676; pyruvate dehydrogenase E2 component (dihydrolipoyllysine-residue acetyltransferase): M301_0670.
(4) Enzyme N6-(dihydrolipoyl)lysine <=> Enzyme N6-(lipoyl)lysine. Enzyme N6-(dihydrolipoyl)lysine + NAD+ <=> Enzyme N6-(lipoyl)lysine + NADH + H+ (R07618, EC 1.8.1.4). Catalysed by dihydrolipoyl dehydrogenase: M301_0676.

## Citrate cycle (TCA cycle, Krebs cycle) (module M00009, partly present)
(1) Acetyl-CoA + Oxaloacetate <=> Citrate. Reaction R00351 (M301_0102, M301_0687), as in step 1 of module M00010.
(2) Citrate <=> Isocitrate. Reaction R01325 (M301_0703), as in step 2 of module M00010. Then: Reaction R01900 (M301_0703), as in step 2 of module M00010. Alternatively: Reaction R01324 (M301_0703), as in step 2 of module M00010.
(3) Isocitrate => 2-Oxoglutarate. Reaction R01899 (M301_0605), as in step 3 of module M00010. Then: Reaction R00268 (M301_0605), as in step 3 of module M00010. Alternatively: Reaction R00267 (M301_0605), as in step 3 of module M00010.
(4) 2-Oxoglutarate + Enzyme N6-(lipoyl)lysine => [Dihydrolipoyllysine-residue succinyltransferase] S-succinyldihydrolipoyllysine. Reaction R00621 then R03316 or R01700. No gene is listed for this step.
(5) [Dihydrolipoyllysine-residue succinyltransferase] S-succinyldihydrolipoyllysine <=> Succinyl-CoA + Enzyme N6-(dihydrolipoyl)lysine. Reaction R02570. No gene is listed for this step.
(6) Enzyme N6-(dihydrolipoyl)lysine <=> Enzyme N6-(lipoyl)lysine. Reaction R07618 (M301_0676), as in step 4 of module M00307.
(7) Succinyl-CoA <=> Succinate. ATP + Succinate + CoA <=> ADP + Orthophosphate + Succinyl-CoA (R00405, EC 6.2.1.5). Catalysed by succinyl-CoA synthetase alpha subunit: M301_0799; succinyl-CoA synthetase beta subunit: M301_0798.
(8) Succinate <=> Fumarate. Quinone + Succinate <=> Hydroquinone + Fumarate (R02164, EC 1.3.5.1). Catalysed by succinate dehydrogenase flavoprotein subunit: M301_0696; succinate dehydrogenase iron-sulfur subunit: M301_0697; succinate dehydrogenase cytochrome b subunit: M301_0694; succinate dehydrogenase membrane anchor subunit: M301_0695.
(9) Fumarate <=> (S)-Malate. (S)-Malate <=> Fumarate + H2O (R01082, EC 4.2.1.2). Catalysed by fumarate hydratase, class I: M301_0701.
(10) (S)-Malate => Oxaloacetate. (S)-Malate + Quinone <=> Oxaloacetate + Hydroquinone (R00361, EC 1.1.5.4). Catalysed by malate dehydrogenase (quinone): M301_1266.

## Further reactions
- Pyruvate => Oxaloacetate. ATP + Pyruvate + HCO3- <=> ADP + Orthophosphate + Oxaloacetate (R00344, EC 6.4.1.1). Catalysed by pyruvate carboxylase subunit A: M301_1331; pyruvate carboxylase subunit B: M301_1330.

## Modules complete in this genome
- Citrate cycle, first carbon oxidation, oxaloacetate => 2-oxoglutarate (M00010)
- Pyruvate oxidation, pyruvate => acetyl-CoA (M00307)
- Methylcitrate cycle (M00982)
